Organism: Schrenkiella parvula
Source: MapMan bin assignment (PLAZA 5.0)

Genes assigned to this bin (2):
- Sp4g21330
- Sp5g27350

MapMan bin: Protein modification > cysteine disulfide formation > endoplasmic reticulum > thiol-disulfide oxidoreductase (ERO)
Identifier: 18.12.1.1
Parent bin: Protein modification > cysteine disulfide formation > endoplasmic reticulum
